Haecon_GEMv07 (haecon-GEM): Arachidonic acid metabolism
Organism: Haemonchus contortus
87 reactions and 40 genes.

- arachidonate + H+ + NADPH + O2 → 7-HETE + H2O + NADP+ in the cytosol. MAR00931, encoded by V3C99_014759 or V3C99_014761 or V3C99_015041 or V3C99_015153.
- arachidonate + H+ + NADPH + O2 → 8-HETE + H2O + NADP+ in the cytosol. MAR00932, encoded by V3C99_014759 or V3C99_014761 or V3C99_015041 or V3C99_015153.
- arachidonate + H+ + NADPH + O2 → 9-HETE + H2O + NADP+ in the cytosol. MAR00933, encoded by V3C99_014759 or V3C99_014761 or V3C99_015041 or V3C99_015153.
- arachidonate + H+ + NADPH + O2 → 10-HETE + H2O + NADP+ in the cytosol. MAR00934, encoded by V3C99_014759 or V3C99_014761 or V3C99_015041 or V3C99_015153.
- arachidonate + H+ + NADPH + O2 → 11-HETE + H2O + NADP+ in the cytosol. MAR00935, encoded by V3C99_014759 or V3C99_014761 or V3C99_015041 or V3C99_015153.
- arachidonate + H+ + NADPH + O2 → 13-HETE + H2O + NADP+ in the cytosol. MAR00936, encoded by V3C99_014759 or V3C99_014761 or V3C99_015041 or V3C99_015153.
- arachidonate + H+ + NADPH + O2 → 16(R)-HETE + H2O + NADP+ in the cytosol. MAR00937, encoded by V3C99_014759 or V3C99_014761 or V3C99_015041 or V3C99_015153.
- arachidonate + H+ + NADPH + O2 → 17-HETE + H2O + NADP+ in the cytosol. MAR00938, encoded by V3C99_014759 or V3C99_014761 or V3C99_015041 or V3C99_015153.
- arachidonate + H+ + NADPH + O2 → 18-HETE + H2O + NADP+ in the cytosol. MAR00939, encoded by V3C99_014759 or V3C99_014761 or V3C99_015041 or V3C99_015153.
- arachidonate + H+ + NADPH + O2 → 19(S)-HETE + H2O + NADP+ in the cytosol. MAR00940, encoded by V3C99_014759 or V3C99_014761 or V3C99_015041 or V3C99_015153.
- arachidonate + H+ + NADPH + O2 → 5,6-EET + H2O + NADP+ in the cytosol. MAR00942, encoded by V3C99_014759 or V3C99_014761 or V3C99_015041 or V3C99_015153.
- 5,6-EET + H2O → 5,6-DHET in the cytosol. 5,6-EET hydrolase, encoded by V3C99_016268.
- arachidonate + FADH2 + O2 → 5,6-EET + FAD + H2O in the cytosol. MAR00943, encoded by V3C99_014759 or V3C99_014761 or V3C99_015041 or V3C99_015153. PMID 8651708.
- arachidonate + FADH2 + O2 → 5,6-EET + FAD + H2O in the endoplasmic reticulum. MAR00944, encoded by V3C99_014759 or V3C99_014761 or V3C99_015041 or V3C99_015153. PMID 8651708.
- arachidonate + H+ + NADPH + O2 → 8,9-EET + H2O + NADP+ in the cytosol. MAR00946, encoded by V3C99_014759 or V3C99_014761 or V3C99_015041 or V3C99_015153.
- 8,9-EET + H2O → 8,9-DHET in the cytosol. 8,9-EET hydrolase, encoded by V3C99_016268.
- arachidonate + FADH2 + O2 → 8,9-EET + FAD + H2O in the cytosol. MAR00947, encoded by V3C99_014759 or V3C99_014761 or V3C99_015041 or V3C99_015153. PMID 8651708.
- arachidonate + FADH2 + O2 → 8,9-EET + FAD + H2O in the endoplasmic reticulum. MAR00948, encoded by V3C99_014759 or V3C99_014761 or V3C99_015041 or V3C99_015153. PMID 8651708.
- arachidonate + H+ + NADPH + O2 → 11,12-EET + H2O + NADP+ in the cytosol. MAR00950, encoded by V3C99_014759 or V3C99_014761 or V3C99_015041 or V3C99_015153.
- 11,12-EET + H2O → 11,12-DHET in the cytosol. 11,12-EET hydrolase, encoded by V3C99_016268.
- 11,12-EET + ATP + CoA + 2 H2O + NAD+ + O2 → 9,10-epoxy-(6Z,12Z)-octadecadienoic acid + acetyl-CoA + AMP + H2O2 + NADH + PPi in the cytosol. MAR01065, encoded by V3C99_000507 or V3C99_002456 or V3C99_004001 or V3C99_005832 or V3C99_007326 or V3C99_007607 or V3C99_008969 or V3C99_009075 or V3C99_009513 or V3C99_009514 or V3C99_009717 or V3C99_011642 or V3C99_012158 or V3C99_015552 or V3C99_016684 or V3C99_018939 or V3C99_019068.
- 9,10-epoxy-(6Z,12Z)-octadecadienoic acid + ATP + CoA + 2 H2O + NAD+ + O2 → 7,8-epoxy-(4Z,10Z)-hexadecadienoic acid + acetyl-CoA + AMP + 2 H+ + H2O2 + NADH + PPi in the cytosol. MAR01066, encoded by V3C99_000507 or V3C99_002456 or V3C99_004001 or V3C99_005832 or V3C99_007326 or V3C99_007607 or V3C99_008969 or V3C99_009075 or V3C99_009513 or V3C99_009514 or V3C99_009717 or V3C99_011642 or V3C99_012158 or V3C99_015552 or V3C99_016684 or V3C99_018939 or V3C99_019068.
- 7,8-epoxy-(4Z,10Z)-hexadecadienoic acid + ATP + CoA + 2 H2O + NAD+ + O2 → 5,6-epoxy-(8Z)-tetradecenoic acid + acetyl-CoA + AMP + H2O2 + NADH + PPi in the cytosol. MAR01067, encoded by V3C99_000507 or V3C99_002456 or V3C99_004001 or V3C99_005832 or V3C99_007326 or V3C99_007607 or V3C99_008969 or V3C99_009075 or V3C99_009513 or V3C99_009514 or V3C99_009717 or V3C99_011642 or V3C99_012158 or V3C99_015552 or V3C99_016684 or V3C99_018939 or V3C99_019068.
- arachidonate + FADH2 + O2 → 11,12-EET + FAD + H2O in the cytosol. MAR00951, encoded by V3C99_014759 or V3C99_014761 or V3C99_015041 or V3C99_015153. PMID 8651708.
- arachidonate + H+ + NADPH + O2 → 14,15-EET + H2O + NADP+ in the cytosol. MAR00954, encoded by V3C99_014759 or V3C99_014761 or V3C99_015041 or V3C99_015153.
- 14,15-EET + H2O → 14,15-DHET in the cytosol. 14,15-EET hydrolase, encoded by V3C99_016268.
- 14,15-EET + ATP + CoA + 2 H2O + NAD+ + O2 → 12,13-epoxy-(6Z,9Z)-octadecadienoic acid + acetyl-CoA + AMP + H2O2 + NADH + PPi in the cytosol. MAR01068, encoded by V3C99_000507 or V3C99_002456 or V3C99_004001 or V3C99_005832 or V3C99_007326 or V3C99_007607 or V3C99_008969 or V3C99_009075 or V3C99_009513 or V3C99_009514 or V3C99_009717 or V3C99_011642 or V3C99_012158 or V3C99_015552 or V3C99_016684 or V3C99_018939 or V3C99_019068.
- 12,13-epoxy-(6Z,9Z)-octadecadienoic acid + ATP + CoA + 2 H2O + NAD+ + O2 → 10,11-epoxy-(4Z,7Z)-hexadecadienoic acid + acetyl-CoA + AMP + 2 H+ + H2O2 + NADH + PPi in the cytosol. MAR01069, encoded by V3C99_000507 or V3C99_002456 or V3C99_004001 or V3C99_005832 or V3C99_007326 or V3C99_007607 or V3C99_008969 or V3C99_009075 or V3C99_009513 or V3C99_009514 or V3C99_009717 or V3C99_011642 or V3C99_012158 or V3C99_015552 or V3C99_016684 or V3C99_018939 or V3C99_019068.
- 10,11-epoxy-(4Z,7Z)-hexadecadienoic acid + ATP + CoA + H+ + 2 H2O + NAD+ + O2 → 8,9-epoxy-(5Z)-tetradecenoic acid + acetyl-CoA + AMP + H2O2 + NADH + PPi in the cytosol. MAR01070, encoded by V3C99_000507 or V3C99_002456 or V3C99_004001 or V3C99_005832 or V3C99_007326 or V3C99_007607 or V3C99_008969 or V3C99_009075 or V3C99_009513 or V3C99_009514 or V3C99_009717 or V3C99_011642 or V3C99_012158 or V3C99_015552 or V3C99_016684 or V3C99_018939 or V3C99_019068.
- arachidonate + FADH2 + O2 → 14,15-EET + FAD + H2O in the cytosol. MAR00955, encoded by V3C99_014759 or V3C99_014761 or V3C99_015041 or V3C99_015153. PMID 8651708.
- arachidonate + FADH2 + O2 → 14,15-EET + FAD + H2O in the endoplasmic reticulum. MAR00956, encoded by V3C99_014759 or V3C99_014761 or V3C99_015041 or V3C99_015153. PMID 8651708.
- 5(S)-HPETE + 2 GSH → 5(S)-HETE + GSSG + H2O in the mitochondria. Glutathione: 5-HPETE oxidoreductase, encoded by V3C99_006421 or V3C99_007942 or V3C99_008760.
- 5(S)-HETE + NADP+ ⇌ H+ + NADPH + 5-oxo-ETE in the mitochondria. Carbonyl Reductase (NADPH), encoded by V3C99_007878. PMID 1326548, 7929234.
- O2 + 2 5-oxo-ETE → 2 5-oxo-12-HETE in the mitochondria. Arachidonate 12-Lipoxygenase, no gene assigned. PMID 1326548, 7929234.
- leukotriene B4 + NADP+ ⇌ H+ + NADPH + 5-oxo-12-HETE in the mitochondria. Carbonyl Reductase (NADPH), encoded by V3C99_007878. PMID 1326548, 7929234.
- 5,12-DiHETE + NADP+ ⇌ 5-oxo-12-HETE + H+ + NADPH in the cytosol. MAR00980, encoded by V3C99_005646 or V3C99_007878 or V3C99_010623. PMID 7929234, 1326548.
- 5-oxo-12-HETE ⇌ 5-oxo-6-trans-LTB4 in the cytosol. MAR00979, no gene assigned. PMID 1326548, 7929234.
- leukotriene B4 + NADP+ ⇌ 5-oxo-12-HETE + H+ + NADPH in the cytosol. Carbonyl Reductase (NADPH), encoded by V3C99_005646 or V3C99_010623. PMID 1326548, 7929234.
- 15(S)-HETE + NADP+ → 15-oxoETE + H+ + NADPH in the cytosol. (15S)-15-Hydroxy-5,8,11-cis-13-trans-icosatetraenoate:NADP+ 15-oxidoreductase, no gene assigned.
- 15(S)-HETE + NAD+ → 15-oxoETE + H+ + NADH in the cytosol. (15S)-15-Hydroxy-5,8,11-cis-13-trans-icosatetraenoate:NAD+ 15-oxidoreductase, no gene assigned.
- 11,12,15-THETA ⇌ 15H-11,12-EETA + H2O in the cytosol. MAR00992, encoded by V3C99_014759 or V3C99_014761 or V3C99_015041 or V3C99_015153.
- 15(S)-HPETE ⇌ 15H-11,12-EETA in the cytosol. MAR00991, encoded by V3C99_014759 or V3C99_014761 or V3C99_015041 or V3C99_015153.
- 11,14,15-THETA ⇌ 11h-14,15-EETA + H2O in the cytosol. MAR00994, encoded by V3C99_014759 or V3C99_014761 or V3C99_015041 or V3C99_015153.
- 11h-14,15-EETA ⇌ 15(S)-HPETE in the cytosol. MAR00993, encoded by V3C99_014759 or V3C99_014761 or V3C99_015041 or V3C99_015153.
- 15(S)-HETE + GSSG + H2O ⇌ 15(S)-HPETE + 2 GSH in the cytosol. Glutathione: 15-HPETE oxidoreductase, encoded by V3C99_006421 or V3C99_007942 or V3C99_008760.
- 5(S)-HPETE + 2 GSH → 5(S)-HETE + GSSG + H2O in the cytosol. Glutathione: 5-HPETE oxidoreductase, encoded by V3C99_006421 or V3C99_007942 or V3C99_008760.
- 5(S)-HETE + NADP+ ⇌ 5-oxo-ETE + H+ + NADPH in the cytosol. MAR00973, encoded by V3C99_005646 or V3C99_007878 or V3C99_010623. PMID 1326548, 7929234.
- GSH + hepoxilin A3 ⇌ hepoxilin A3-c in the cytosol. MAR01050, encoded by V3C99_001285 or V3C99_003174 or V3C99_012335 or V3C99_012336 or V3C99_018865. PMID 9755286.
- (5S,6S)-epoxy-(15R)-hydroxy-ETE + H2O ⇌ 15-epi-lipoxin A4 in the cytosol. MAR01002, encoded by V3C99_016268. PMID 11323741, 9870464.
- (5S,6S)-epoxy-(15R)-hydroxy-ETE + H2O ⇌ 15-epi-lipoxin A4 in the peroxisome. MAR01003, encoded by V3C99_016268. PMID 11323741, 9870464.
- (5S,6S)-epoxy-(15R)-hydroxy-ETE + H2O ⇌ 15-epi-lipoxin A4 in the endoplasmic reticulum. MAR01004, encoded by V3C99_016268. PMID 11323741, 9870464.
- (5S,6S)-epoxy-(15R)-hydroxy-ETE + H2O ⇌ 15-epi-lipoxin B4 in the cytosol. MAR01006, encoded by V3C99_016268. PMID 11323741, 9870464.
- (5S,6S)-epoxy-(15R)-hydroxy-ETE + H2O ⇌ 15-epi-lipoxin B4 in the peroxisome. MAR01007, encoded by V3C99_016268. PMID 11323741, 9870464.
- (5S,6S)-epoxy-(15R)-hydroxy-ETE + H2O ⇌ 15-epi-lipoxin B4 in the endoplasmic reticulum. MAR01008, encoded by V3C99_016268. PMID 11323741, 9870464.
- 5,6-epoxytetraene + H2O ⇌ lipoxin B4 in the cytosol. MAR01020, encoded by V3C99_016268. PMID 11323741, 9870464.
- 5,6-epoxytetraene + H2O ⇌ lipoxin B4 in the nucleus. MAR01021, encoded by V3C99_016268. PMID 11323741, 9870464.
- 5,6-epoxytetraene + H2O ⇌ lipoxin B4 in the endoplasmic reticulum. MAR01022, encoded by V3C99_016268. PMID 11323741, 9870464.
- 5,6-epoxytetraene + H2O ⇌ lipoxin B4 in the peroxisome. MAR01023, encoded by V3C99_016268. PMID 11323741, 9870464.
- 5,6-epoxytetraene + H2O ⇌ lipoxin A4 in the cytosol. MAR01025, encoded by V3C99_016268. PMID 9870464, 11323741.
- 5,6-epoxytetraene + H2O ⇌ lipoxin A4 in the nucleus. MAR01026, encoded by V3C99_016268. PMID 9870464, 11323741.
- 5,6-epoxytetraene + H2O ⇌ lipoxin A4 in the endoplasmic reticulum. MAR01027, encoded by V3C99_016268. PMID 9870464, 11323741.
- 5,6-epoxytetraene + H2O ⇌ lipoxin A4 in the peroxisome. MAR01028, encoded by V3C99_016268. PMID 9870464, 11323741.
- 12(S)-HETE + NADP+ → 12-oxoETE + H+ + NADPH in the cytosol. MAR01040, no gene assigned.
- 12(S)-HPETE ⇌ hepoxilin B3 in the cytosol. 12-HPETE hydroxymutase, no gene assigned.
- H2O + hepoxilin B3 ⇌ trioxilin B3 in the cytosol. Hepoxilin B3 hydrolase, no gene assigned.
- 12(S)-HPETE ⇌ hepoxilin A3 in the cytosol. 12-HPETE hydroxymutase, encoded by V3C99_006421 or V3C99_007942 or V3C99_008760. PMID 9837935, 3942774, 2377602, 10224163.
- H2O + hepoxilin A3 ⇌ trioxilin A3 in the cytosol. MAR01055, encoded by V3C99_016268. PMID 3942774.
- 12(S)-HPETE ⇌ hepoxilin A3 in the extracellular. 12-HPETE hydroxymutase, encoded by V3C99_006421 or V3C99_007942 or V3C99_008760. PMID 9837935, 3942774, 2377602, 10224163.
- 12(S)-HPETE ⇌ hepoxilin A3 in the peroxisome. 12-HPETE hydroxymutase, encoded by V3C99_006421 or V3C99_007942 or V3C99_008760. PMID 9837935, 3942774, 2377602, 10224163.
- GSH + hepoxilin A3 ⇌ hepoxilin A3-c in the peroxisome. MAR01054, encoded by V3C99_001285 or V3C99_003174 or V3C99_012335 or V3C99_012336 or V3C99_018865. PMID 9755286.
- H2O + hepoxilin A3 ⇌ trioxilin A3 in the peroxisome. MAR01058, encoded by V3C99_016268. PMID 3942774.
- 12(S)-HPETE ⇌ hepoxilin A3 in the endoplasmic reticulum. 12-HPETE hydroxymutase, encoded by V3C99_006421 or V3C99_007942 or V3C99_008760. PMID 9837935, 3942774, 2377602, 10224163.
- GSH + hepoxilin A3 ⇌ hepoxilin A3-c in the endoplasmic reticulum. MAR01053, encoded by V3C99_001285 or V3C99_003174 or V3C99_012335 or V3C99_012336 or V3C99_018865. PMID 9755286.
- H2O + hepoxilin A3 ⇌ trioxilin A3 in the endoplasmic reticulum. MAR01057, encoded by V3C99_016268. PMID 3942774.
- 12(S)-HETE + H+ + NADH ⇌ 12-hetre + NAD+ in the cytosol. MAR01074, encoded by V3C99_001435 or V3C99_012046.
- arachidonate + glycerol + 5 H+ → 2 H2O + noladin-ether in the cytosol. MAR01079, encoded by V3C99_009992 or V3C99_009994.
- arachidonyl-CoA + H2O → arachidonate + CoA + H+ in the peroxisome. MAR03015, encoded by V3C99_003195 or V3C99_003238 or V3C99_017659. PMID 10092594, 6151837.
- arachidonate + FADH2 + O2 → FAD + H2O + 11,12-EET in the endoplasmic reticulum. Unspecific Monooxygenase, encoded by V3C99_014759 or V3C99_014761 or V3C99_015041 or V3C99_015153. PMID 8651708.
- NADP+ + 5(S)-HETE ⇌ H+ + NADPH + 5-oxo-ETE in the peroxisome. Carbonyl Reductase (NADPH), encoded by V3C99_007878. PMID 1326548, 7929234.
- O2 + 2 5-oxo-ETE → 2 5-oxo-12-HETE in the peroxisome. Arachidonate 12-Lipoxygenase, no gene assigned. PMID 1326548, 7929234.
- leukotriene B4 + NADP+ ⇌ H+ + NADPH + 5-oxo-12-HETE in the peroxisome. Carbonyl Reductase (NADPH), encoded by V3C99_007878. PMID 1326548, 7929234.
- H+ + leukotriene B4 + NADPH + O2 → 5,12,20-TriHETE + H2O + NADP+ in the cytosol. Leukotriene-B4 20-Monooxygenase, no gene assigned. PMID 10224163, 2377602, 9837935.
- 12(S)-HPETE ⇌ hepoxilin A3 in the mitochondria. Glutathione Peroxidase, encoded by V3C99_008760. PMID 10224163, 2377602, 3942774, 9837935.
- GSH + hepoxilin A3 ⇌ hepoxilin A3-c in the mitochondria. Glutathione Transferase, encoded by V3C99_012335 or V3C99_012336 or V3C99_018865. PMID 9755286.
- 12(S)-HPETE ⇌ hepoxilin A3 in the nucleus. Glutathione Peroxidase, encoded by V3C99_008760. PMID 10224163, 2377602, 3942774, 9837935.
- O2 + 2 5(S)-HETE → 2 leukotriene B4 in the nucleus. Arachidonate 12-Lipoxygenase, no gene assigned. PMID 1326548, 7929234.
- O2 + 2 5(S)-HETE → 2 leukotriene B4 in the peroxisome. Arachidonate 12-Lipoxygenase, no gene assigned. PMID 1326548, 7929234.

Genes: V3C99_014759, V3C99_014761, V3C99_015041, V3C99_015153, V3C99_016268, V3C99_006421, V3C99_007942, V3C99_008760, V3C99_005646, V3C99_007878, V3C99_010623, V3C99_001285, V3C99_003174, V3C99_012335, V3C99_012336, V3C99_018865, V3C99_000507, V3C99_002456, V3C99_004001, V3C99_005832, V3C99_007326, V3C99_007607, V3C99_008969, V3C99_009075, V3C99_009513, V3C99_009514, V3C99_009717, V3C99_011642, V3C99_012158, V3C99_015552, V3C99_016684, V3C99_018939, V3C99_019068, V3C99_001435, V3C99_012046, V3C99_009992, V3C99_009994, V3C99_003195, V3C99_003238, V3C99_017659